Organism: Aspergillus pseudotamarii. Proteins placed by automatic annotation (unreviewed entries).

Member: succinate-semialdehyde dehydrogenase (NAD(+)) (EC 1.2.1.24); succinate-semialdehyde dehydrogenase [NAD(P)(+)] (EC 1.2.1.16); succinate-semialdehyde dehydrogenase (NADP(+)) (EC 1.2.1.79). Genes: BDV38DRAFT_163598 (A0A5N6SK89)
  succinate semialdehyde + NAD(+) + H2O = succinate + NADH + 2 H(+) [RHEA:13217]
  succinate semialdehyde + NADP(+) + H2O = succinate + NADPH + 2 H(+) [RHEA:13213]

Pathway: 4-aminobutanoate degradation (amino-acid degradation) in Aspergillus pseudotamarii.
